Organism: Vibrio tetraodonis subsp. pristinus. Proteins placed by automatic annotation (unreviewed entries).

Member: N-acetylglucosamine kinase (EC 2.7.1.59). Genes: nagK (GTG28_05320, A0A6L8LRF1)
  N-acetyl-D-glucosamine + ATP = N-acetyl-D-glucosamine 6-phosphate + ADP + H(+) [RHEA:17417]
Member: anhydro-N-acetylmuramic acid kinase (EC 2.7.1.170). Genes: anmK (GTG28_17095, A0A6L8LXV2)
  1,6-anhydro-N-acetyl-beta-muramate + ATP + H2O = N-acetyl-D-muramate 6-phosphate + ADP + H(+) [RHEA:24952]
Member: N-acetylmuramic acid 6-phosphate etherase (EC 4.2.1.126). Genes: murQ (GTG28_17090, A0A6L8M0R8)
  N-acetyl-D-muramate 6-phosphate + H2O = N-acetyl-D-glucosamine 6-phosphate + (R)-lactate [RHEA:26410]
Member: UDP-N-acetylmuramate L-alanyl-gamma-D-glutamyl-meso-2,6-diaminoheptanedioate ligase (EC 6.3.2.45). Genes: mpl (GTG28_17890, A0A6L8M057)
  UDP-N-acetyl-alpha-D-muramate + L-alanyl-gamma-D-glutamyl-meso-2,6-diaminopimelate + ATP = UDP-N-acetyl-alpha-D-muramoyl-L-alanyl-gamma-D-glutamyl-meso-2,6-diaminopimelate + ADP + phosphate + H(+) [RHEA:29563]
Other members. Genes: nagZ (GTG28_17100, A0A6L8LXW1)

Pathway: peptidoglycan recycling (cell wall biogenesis) in Vibrio tetraodonis subsp. pristinus.
